Gut microbiome atlas model msp_1169c, a genome-scale metabolic model of Sphaerochaeta sp. Phil3 (metagenomic species pangenome msp_1169c): subsystems with one or two reactions
The model file names no subsystems; reactions are grouped by the subsystem or pathway that their identifiers have in BiGG, VMH, KEGG or MetaCyc, so a group may be only a fragment of its pathway.

- H2O + PPi → 2 Phosphate + 2 H+ in the cytosol. Pyrophosphate phosphohydrolase (EC 3.6.1.1), no gene assigned.
Subsystem: (aminomethyl)phosphonate degradation

- NAD + CoA + Pyruvate → NADH + CO2 + Acetyl-CoA in the cytosol. pyruvate:NAD+ 2-oxidoreductase (CoA-acetylating) (EC 1.2.4.1, 1.8.1.4, 2.3.1.12, 1.2.1.51), no gene assigned.
Subsystem: pyruvate fermentation to acetate and lactate I

- L-threo-3-Methylaspartate ⇌ L-Glutamate in the cytosol. L-threo-3-Methylaspartate carboxy-aminomethylmutase (EC 5.4.99.1), no gene assigned.
- L-threo-3-Methylaspartate ⇌ NH3 + Mesaconate in the cytosol. L-threo-3-Methylaspartate ammonia-lyase (EC 4.3.1.2), no gene assigned.
Subsystem: C5-Branched dibasic acid metabolism

- H2O + Glucose-1-phosphate → Phosphate + D-Glucose + H+ in the cytosol. D-Glucose-1-phosphate phosphohydrolase (EC 3.1.3.10), no gene assigned.
Subsystem: glucose and glucose-1-phosphate degradation

- Acetyl-CoA + Oxaloacetate → (3S)-Citryl-CoA in the cytosol. (3S)-Citryl-CoA oxaloacetate-lyase (EC 4.1.3.34), no gene assigned.
Subsystem: Carbon fixation pathways in prokaryotes

- L-Alanine ⇌ D-Alanine in the cytosol. L-Alanine racemase (EC 5.1.1.1), no gene assigned.
- ATP + D-Alanine + (Ribitol phosphate)n ⇌ PPi + AMP + O-D-Alanyl-poly(ribitol phosphate) in the cytosol. D-Alanine:poly(ribitol phosphate) ligase (AMP-forming) (EC 6.1.1.13), no gene assigned.
Subsystem: D-Alanine metabolism

- H2O + 3-phosphoadenylylsulfate → Phosphate + H+ + APS in the cytosol. 3'-Phospho-5'-adenylyl sulfate 3'(2')-phosphohydrolase (EC 3.1.3.7), no gene assigned.
- H2O + Sulfite + 2 Cytochrome c3+ → Sulfate + 3 H+ + 2 Cytochrome c2+ in the cytosol. Sulfite:ferricytochrome-c oxidoreductase (EC 1.8.2.1), no gene assigned.
Subsystem: Sulfur metabolism

- ATP + D-fructose-6-phosphate → ADP + D-fructose-1,6-bisphosphate in the cytosol. ATP:D-fructose-6-phosphate 1-phosphotransferase (EC 2.7.1.11), no gene assigned.
- D-fructose-1,6-bisphosphate ⇌ Glycerone-phosphate + Glyceraldehyde3-phosphate in the cytosol. D-Fructose-1,6-bisphosphate D-glyceraldehyde-3-phosphate-lyase (EC 4.1.2.13), no gene assigned.
Subsystem: Methane metabolism

- NADH + O2 + 2 H+ + SALC → H2O + NAD + CO2 + Catechol in the cytosol. salicylate,NADH:oxygen oxidoreductase (1-hydroxylating, (EC 1.14.13.1), no gene assigned.
Subsystem: Dioxin degradation

- H2O + NAD + 3-Aminopropanal → NADH + 2 H+ + beta-Alanine in the cytosol. beta-Aminopropion aldehyde:NAD+ oxidoreductase (EC 1.2.1.3), no gene assigned.
- Acrylyl-CoA + FADH2 → FAD + Propionyl-CoA in the cytosol. Propanoyl-CoA:(acceptor) 2,3-oxidoreductase (EC 1.3.99.3), no gene assigned.
Subsystem: beta-Alanine metabolism

- D-fructose-6-phosphate + Glyceraldehyde3-phosphate ⇌ D-Xylulose5-phosphate + D-Erythrose4-phosphate in the cytosol. D-Fructose 6-phosphate:D-glyceraldehyde-3-phosphate glycolaldehyde (EC 2.2.1.1), no gene assigned.
- Sedoheptulose 1,7-bisphosphate ⇌ Glycerone-phosphate + D-Erythrose4-phosphate in the cytosol. Sedoheptulose 1,7-bisphosphate D-glyceraldehyde-3-phosphate-lyase (EC 4.1.2.13), no gene assigned.
Subsystem: Carbon fixation in photosynthetic organisms

- L-Malate ⇌ H2O + Fumarate in the cytosol. (S)-Malate hydro-lyase (EC 4.2.1.2), no gene assigned.
- Succinate + Q ⇌ Fumarate + QH2 in the cytosol. Succinate:ubiquinone oxidoreductase (EC 1.3.5.1), no gene assigned.
Subsystem: Citrate cycle (TCA cycle)

- H2O + Inositol 1-phosphate → Phosphate + H+ + L-Inositol in the cytosol. myo-Inositol 1-phosphate phosphahydrolase (EC 3.1.3.25), no gene assigned.
- H2O + Inositol 4-phosphate → Phosphate + H+ + L-Inositol in the cytosol. myo-Inositol 4-phosphate phosphahydrolase (EC 3.1.3.25), no gene assigned.
Subsystem: Inositol phosphate metabolism

- H2O + Acetyl-CoA + 3-Methyl-2-oxobutanoate → CoA + H+ + 2-Isopropylmalate in the cytosol. 3-Carboxy-3-hydroxy-4-methylpentanoate 3-methyl-2-oxobutanoate-lyase (EC 2.3.3.13, 4.1.3.12), no gene assigned.
Subsystem: Valine, leucine and isoleucine biosynthesis

- NADPH + O2 + 2 H+ + 4-Hydroxybenzoate → H2O + NADP + CO2 + Quinol in the cytosol. 4-hydroxybenzoate,NADPH:oxygen oxidoreductase (1-hydroxylating, (EC 1.14.13.64), no gene assigned.
- H+ + Glutaconyl-1-CoA → CO2 + Crotonyl-CoA in the cytosol. Glutaconyl-1-CoA carboxy-lyase (EC 4.1.1.70), no gene assigned.
Subsystem: Benzoate degradation

- HMG-CoA ⇌ Acetyl-CoA + Acetoacetate in the cytosol. (S)-3-Hydroxy-3-methylglutaryl-CoA acetoacetate-lyase (EC 4.1.3.4), no gene assigned.
Subsystem: Synthesis and degradation of ketone bodies

- ADP + Carbamoylphosphate → ATP + H+ + Carbamate in the cytosol. ATP:carbamate phosphotransferase (EC 2.7.2.2), no gene assigned.
Subsystem: Nitrogen metabolism

- H2O + Benzoyl phosphate → Phosphate + 2 H+ + Benzoate in the cytosol. Benzoyl phosphate phosphohydrolase (EC 3.6.1.7), no gene assigned.
- NADPH + H+ + Chinone → NADP + Quinol in the cytosol. NADPH:p-benzoquinone oxidoreductase (EC 1.6.5.6, 1.6.5.2), no gene assigned.
Subsystem: Aminobenzoate degradation

- NAD + 2,3-Dihydroxy-2,3-dihydrobenzoate → NADH + H+ + 2,3-Dihydroxybenzoate in the cytosol. 2,3-dihydro-2,3-dihydroxybenzoate:NAD+ oxidoreductase (EC 1.3.1.28), no gene assigned.
Subsystem: Biosynthesis of siderophore group nonribosomal peptides

- NADH + H+ + 5-Dehydrogluconate → NAD + GLCN in the cytosol. D-Gluconate:NAD+ 5-oxidoreductase (EC 1.1.1.69), no gene assigned.
- NADPH + H+ + 5-Dehydrogluconate → NADP + GLCN in the cytosol. D-Gluconate:NADP+ 5-oxidoreductase (EC 1.1.1.69), no gene assigned.
Subsystem: L-idonate degradation

- ATP + Sedoheptulose7-phosphate → ADP + Sedoheptulose 1,7-bisphosphate in the cytosol. ATP:Sedoheptulose 7-phosphate 1-phosphotransferase (EC 2.7.1.11), no gene assigned.
Subsystem: sedoheptulose bisphosphate bypass

- H2O + O2 + Retinal → H2O2 + H+ + Tretin M in the cytosol. Retinal:oxygen oxidoreductase (EC 1.2.3.11), no gene assigned.
- H2O + O2 + 9-cis-Retinal → H2O2 + H+ + 9-cis-Retinoic acid in the cytosol. retinal:oxygen oxidoreductase (EC 1.2.3.11), no gene assigned.
Subsystem: Retinol metabolism

- Pyruvate + L-Aspartate4-semialdehyde → 2 H2O + H+ + Dihydrodipicolinate in the cytosol. L-Aspartate-4-semialdehyde hydro-lyase (adding pyruvate and (EC 4.2.1.52), no gene assigned.
Subsystem: L-lysine biosynthesis I

- NADH + H+ + 3alpha,12alpha-Dihydroxy-7-oxo-5beta-cholanate → NAD + Cholate in the cytosol. 3alpha,7alpha,12alpha-Trihydroxy-5beta-cholanate:NAD+ (EC 1.1.1.159), no gene assigned.
Subsystem: glycocholate metabolism (bacteria)

- 2 H2O + NAD + Glucurone → NADH + 3 H+ + D-Glucarate in the cytosol. D-Glucuronolactone:NAD+ oxidoreductase (EC 1.2.1.3), no gene assigned.
- H2O + L-Galactose 1-phosphate → Phosphate + H+ + L-Galactose in the cytosol. rxn07489 (EC 3.1.3.-), no gene assigned.
Subsystem: Ascorbate and aldarate metabolism

- O-Acetyl-L-serine + Selenide ⇌ Acetate + H+ + Selenocysteine in the cytosol. O3-Acetyl-L-serine acetate-lyase (adding hydrogen sulfide) (EC 2.5.1.47), no gene assigned.
Subsystem: superpathway of seleno-compound metabolism

- H2O + 2-Oxepanone → H+ + 6-Hydroxyhexanoate in the cytosol. epsilon-Caprolactone lactonohydrolase (EC 3.1.1.17), no gene assigned.
Subsystem: Caprolactam degradation

- H2O + Leukotriene C4 ⇌ L-Glutamate + LTD4 in the cytosol. (5-Glutamyl)-peptide:amino-acid 5-glutamyltransferase (EC 2.3.2.2), no gene assigned.
Subsystem: arachidonate metabolites biosynthesis

- H2O + NADP + 2,4-Diaminopentanoate ⇌ NADPH + NH3 + H+ + 2-Amino-4-oxopentanoate in the cytosol. D-threo-2,4-diaminopentanoate:NADP+ oxidoreductase(phosphorylating) (EC 1.2.1.12, 1.4.1.12), no gene assigned.
Subsystem: D-Arginine and D-ornithine metabolism

- H2O + 3-Ketolactose → beta-D-Glucose + 3-Keto-beta-D-galactose in the cytosol. 3-Ketolactose galactohydrolase (EC 3.2.1.23), no gene assigned.
Subsystem: lactose degradation II

- H2O + beta-D-Glucosyl-2-coumarinate → D-Glucose + 2-Coumarinate in the cytosol. beta-D-Glucosyl-2-coumarinate glucohydrolase (EC 3.2.1.21), no gene assigned.
Subsystem: Phenylpropanoid biosynthesis

- NAD + Phthalate-4,5-cis-dihydrodiol → NADH + H+ + 4,5-Dihydroxyphthalate in the cytosol. cis-4,5-dihydroxycyclohexa-1(6),2-diene-1,2-dicarboxylate:NAD+ (EC 1.3.1.64), no gene assigned.
- NADH + O2 + 2 H+ + 1-Hydroxy-2-naphthoate → H2O + NAD + CO2 + 1,2-Naphthalenediol in the cytosol. rxn03906 (EC 1.14.13.1), no gene assigned.
Subsystem: Polycyclic aromatic hydrocarbon degradation

- H2O + Chloroacetic acid ⇌ H+ + Cl- + Glycolate in the cytosol. Chloroacetic acid halidohydrolase (EC 3.8.1.2, 3.8.1.3), no gene assigned.
Subsystem: Chlorocyclohexane and chlorobenzene degradation

- H2O + NAD + Perillaldehyde → NADH + 2 H+ + Perillic acid in the cytosol. Aldehyde:NAD+ oxidoreductase (EC 1.2.1.3), no gene assigned.
- H2O + (4S,7R)-4-Isopropenyl-7-methyl-2-oxo-oxepanone → (3S)-6-Hydroxy-3-isopropenyl-heptanoate in the cytosol. 4-isopropenyl-7-methyloxepan-2-one lactonohydrolase (EC 3.1.1.83), no gene assigned.
Subsystem: Limonene and pinene degradation

- NADPH + H+ + 2'-Hydroformononetin ⇌ NADP + Vestitone in the cytosol. vestitone:NADP+ oxidoreductase (EC 1.3.1.45), no gene assigned.
Subsystem: Isoflavonoid biosynthesis

- ribose-5-phosphate + Aminofructose 6-phosphate → Sedoheptulose7-phosphate + Iminoerythrose 4-phosphate in the cytosol. sedoheptulose-7-phosphate:D-glyceraldehyde-3-phosphate (EC 2.2.1.1), no gene assigned.
Subsystem: Biosynthesis of ansamycins

- Acetate + Quinol → H2O + 4-Hydroxyphenylacetate in the cytosol. aryl-ester hydrolase (EC 3.1.1.2), no gene assigned.
Subsystem: Bisphenol degradation

- ATP + Formate + GAR → ADP + Phosphate + H+ + N-Formyl-GAR in the cytosol. glycinamide ribonucleotide transformylase (EC 2.1.2.-), no gene assigned.
Subsystem: superpathway of purine nucleotides de novo biosynthesis II

- S-Adenosyl-L-methionine + Sarcosine → S-Adenosyl-homocysteine + H+ + Dimethylglycine in the cytosol. S-adenosyl-L-methionine:sarcosine N-methyltransferase (EC 2.1.1.156, 2.1.1.157), no gene assigned.
- S-Adenosyl-homocysteine + H+ + BET → S-Adenosyl-L-methionine + Dimethylglycine in the cytosol. S-adenosyl-L-methionine:N,N-dimethylglycine N-methyltransferase (EC 2.1.1.157), no gene assigned.
Subsystem: glycine betaine biosynthesis IV (from glycine)

- NAD + Tetrahydropteridine → NADH + H+ + Dihydropteridine in the cytosol. 5,6,7,8-tetrahydropteridine:NADH+ oxidoreductase (EC 1.5.1.34), no gene assigned.
- NADP + Tetrahydropteridine → NADPH + H+ + Dihydropteridine in the cytosol. 5,6,7,8-tetrahydropteridine:NADPH+ oxidoreductase (EC 1.5.1.34), no gene assigned.
Subsystem: tetrahydropteridine recycling

- ATP + CoA + H+ + Myristic acid → PPi + AMP + Myristoyl-CoA in the cytosol. fatty-acid--CoA ligase (tetradecanoate) (EC 6.2.1.3), no gene assigned.
Subsystem: long-chain fatty acid activation

- GDP-mannose + Dolichyl phosphate ⇌ GDP + Dolichyl phosphate D-mannose in the cytosol. GDPmannose:dolichyl-phosphate O-beta-D-mannosyltransferase (EC 2.4.1.83), no gene assigned.
Subsystem: N-Glycan biosynthesis

- NADPH + H+ + O-Alkylglycerone phosphate → NADP + 1-Alkyl-sn-glycero-3-phosphate in the cytosol. rxn06663 (EC 1.1.1.101), no gene assigned.
- Acyl-CoA + 1-Alkyl-sn-glycero-3-phosphate → CoA + 2-Acyl-1-alkyl-sn-glycero-3-phosphate in the cytosol. Acetyl-CoA:1-alkyl-sn-glycero-3-phosphate 2-O-acetyltransferase (EC 2.3.1.51), no gene assigned.
Subsystem: Ether lipid metabolism

- H2O + GM2 → N-Acetyl-D-chondrosamine + GM3 in the cytosol. N-Acetyl-D-galactosaminyl-(N-acetylneuraminyl)-D-galactosyl-D- (EC 3.2.1.52), no gene assigned.
Subsystem: Glycosphingolipid biosynthesis - ganglio series

- 2 ATP + NH3 + H2CO3 → 2 ADP + Phosphate + H+ + Carbamoylphosphate in the cytosol. rxn07456 (EC 6.3.5.5), no gene assigned.
Subsystem: UREA CYCLE

- NADPH + H+ + 3-Oxostearoyl-CoA → NADP + 3-Hydroxystearoyl-CoA in the cytosol. rxn07573 (EC 1.1.1.-), no gene assigned.
Subsystem: Biosynthesis of unsaturated fatty acids

- ATP + H+ + Lipoate ⇌ PPi + Lipoyl-AMP in the cytosol. ATP:lipoate adenylyltransferase (EC 2.7.7.63), no gene assigned.
- Lipoyl-AMP + Apoprotein → AMP + H+ + Protein N6-(lipoyl)lysine in the cytosol. rxn07585 (EC 2.7.7.63), no gene assigned.
Subsystem: Lipoic acid metabolism

- NAD + CoA + 2-Oxoglutarate → NADH + CO2 + Succinyl-CoA in the cytosol. 2-Oxogluterate dehydrogenase (EC 1.2.4.2, 1.8.1.4, 2.3.1.61), no gene assigned.
Subsystem: superpathway of cytosolic glycolysis (plants), pyruvate dehydrogenase and TCA cycle

- L-alanine-D-glutamate ⇌ L-alanine-L-glutamate in the cytosol. L-alanyl-gamma-glutamate epimerase (EC 5.1.1.-, 5.1.1.20), no gene assigned.
- H2O + L-alanine-L-glutamate ⇌ L-Glutamate + L-Alanine in the cytosol. L-alanyl-gamma-L-glutamate peptidase (EC 3.4.13.18), no gene assigned.
Subsystem: muropeptide degradation

- ATP + fructoselysine → ADP + Fructoselysine 6-phosphate in the cytosol. rxn11510 (EC 2.7.1.-), no gene assigned.
Subsystem: fructoselysine and psicoselysine degradation

- H2O + Luteolin 7-O-[beta-D-glucuronosyl-(1->2)-beta-D-glucuronide]-4'-O-beta-D- glucuronide → Glucuronate + Luteolin 7-O-beta-D-diglucuronide in the cytosol. beta-D-glucuronoside glucuronosohydrolase (EC 3.2.1.31), no gene assigned.
Subsystem: Flavone and flavonol biosynthesis

- Leukotriene C4 + Amino acid ⇌ LTD4 + 5-L-Glutamyl amino acid in the cytosol. (5-Glutamyl)-peptide:amino-acid 5-glutamyltransferase (EC 2.3.2.2), no gene assigned.
Subsystem: Arachidonic acid metabolism

- H2O + O2 + Citalopram aldehyde → H2O2 + H+ + Citalopram propionic acid in the cytosol. citalopram aldehyde:oxygen oxidoreductase (EC 1.2.3.1), no gene assigned.
Subsystem: Drug metabolism - cytochrome P450

- ADP [cytosol] + Phosphate [cytosol] + 4 H+ [extracellularC] → H2O [cytosol] + ATP [cytosol] + 3 H+ [cytosol]. ATP synthase (four protons for one ATP) (periplasm) (EC 3.6.3.14, 7.1.2.2), no gene assigned.
Subsystem: ATP biosynthesis

- ADP + Phosphate + Isovaleryl-CoA → ATP + CoA + Isovaleric acid in the cytosol. 4-Methyl-2-oxopentanoate:NAD+ oxidoreductase (EC 1.2.1.25), no gene assigned.
Subsystem: L-leucine degradation I